Organism: Musa acuminata

Inferred computationally, by protein orthology, from the curated rice pathway; names of forms and residue numbers follow that pathway's proteins.

Steps:

(1) betaine-aldehyde dehydrogenase
BETALD + NAD+ + H2O → BET + NADH
Compartment: chloroplast
Enzyme or catalyst: Ma09_g15520, betaine-aldehyde dehydrogenase (NAD+) activity (EC 1.2.1.8)
Where:
  BETALD = betaine aldehyde
  BET = glycine betaine

Genes (1): Ma09_g15520

Pathway: Glycine betaine biosynthesis III
Plant Reactome R-MAC-1119579

Parent pathway: Amino acid biosynthesis